A KEGG organism pathway
Organism: Burkholderia lata (Prokaryotes > Bacteria > Betaproteobacteria > Burkholderia)
Genes are placed on KEGG's reference pathway by orthology. The organism may not use every step.

[Reactions]
- Trinitrotoluene => 4-Hydroxylamino-2,6-dinitrotoluene. Trinitrotoluene + 2 NADPH + 2 H+ <=> 4-Hydroxylamino-2,6-dinitrotoluene + 2 NADP+ + H2O (R08014, EC 1.-.-.-). Catalysed by N-ethylmaleimide reductase: Bcep18194_B1242, Bcep18194_B0239, Bcep18194_B0503, Bcep18194_B0492, Bcep18194_A4953.
- Trinitrotoluene => 4-Hydroxylamino-2,6-dinitrotoluene. Trinitrotoluene + 2 NADH + 2 H+ <=> 4-Hydroxylamino-2,6-dinitrotoluene + 2 NAD+ + H2O (R08017, EC 1.-.-.-). Catalysed by N-ethylmaleimide reductase: Bcep18194_B1242, Bcep18194_B0239, Bcep18194_B0503, Bcep18194_B0492, Bcep18194_A4953.
- Trinitrotoluene => 2-Hydroxylamino-4,6-dinitrotoluene. Trinitrotoluene + 2 NADH + 2 H+ <=> 2-Hydroxylamino-4,6-dinitrotoluene + 2 NAD+ + H2O (R08042, EC 1.-.-.-). Catalysed by N-ethylmaleimide reductase: Bcep18194_B1242, Bcep18194_B0239, Bcep18194_B0503, Bcep18194_B0492, Bcep18194_A4953.

Name of this pathway: Nitrotoluene degradation - Burkholderia lata
KEGG pathway bur00633
Class: Metabolism > Xenobiotics biodegradation and metabolism
